AMP biosynthesis via de novo pathway in Pelecanoides urinatrix

Class: Purine metabolism. Proteins placed by automatic annotation (unreviewed entries).

Sub-pathway: AMP from IMP
Step 1 of 2: adenylosuccinate synthase (EC 6.3.4.4). Genes: Adssl1a (PELURI_R04946, A0A7L3BMC3)
  IMP + L-aspartate + GTP = N(6)-(1,2-dicarboxyethyl)-AMP + GDP + phosphate + 2 H(+) [RHEA:15753]
Step 2 of 2: adenylosuccinate lyase (EC 4.3.2.2). Genes: Adsl (PELURI_R10599, A0A7L3CJX2)
  N(6)-(1,2-dicarboxyethyl)-AMP = fumarate + AMP [RHEA:16853]
  (2S)-2-[5-amino-1-(5-phospho-beta-D-ribosyl)imidazole-4-carboxamido]succinate = 5-amino-1-(5-phospho-beta-D-ribosyl)imidazole-4-carboxamide + fumarate [RHEA:23920]
